Organism: Caenorhabditis elegans

Ligands in cell-cell communication lists:
1. hsp-1 (Heat shock protein hsp-1): listed by Armingol 2022; Stress response; membrane-bound; Heat shock Protein to BIN1; putative based on literature

Receptor: amph-1